A KEGG organism pathway
Organism: Virgibacillus dokdonensis (Prokaryotes > Bacteria > Bacilli > Virgibacillus)
Projected from a reference pathway through KEGG orthologs, so not all of it need apply to this organism.

Reaction sequence 1 (genes listed for only part of it)
Step 1: 3,4-Dihydroxyphenylacetate <=> 2-Hydroxy-5-carboxymethylmuconate semialdehyde. Reaction R03303. No gene is listed for this step.
Step 2: 2-Hydroxy-5-carboxymethylmuconate semialdehyde <=> 5-Carboxymethyl-2-hydroxymuconate. 2-Hydroxy-5-carboxymethylmuconate semialdehyde + NAD+ + H2O <=> 5-Carboxymethyl-2-hydroxymuconate + NADH + H+ (R04418, EC 1.2.1.60). Catalysed by 5-carboxymethyl-2-hydroxymuconic-semialdehyde dehydrogenase: amnC (A21D_03944).
Step 3: 5-Carboxymethyl-2-hydroxymuconate <=> 5-Carboxy-2-oxohept-3-enedioate (R04379, EC 5.3.3.10). Catalysed by 5-carboxymethyl-2-hydroxymuconate isomerase: hpcD (A21D_03939).
Step 4: 5-Carboxy-2-oxohept-3-enedioate => 2-Hydroxyhepta-2,4-dienedioate. 5-Carboxy-2-oxohept-3-enedioate <=> 2-Hydroxyhepta-2,4-dienedioate + CO2 (R04380, EC 4.1.1.68). Catalysed by 5-oxopent-3-ene-1,2,5-tricarboxylate decarboxylase / 2-hydroxyhepta-2,4-diene-1,7-dioate isomerase: hpcE_1 (A21D_03940), hpcE_2 (A21D_03941).
Step 5: 2-Hydroxyhepta-2,4-dienedioate <=> 2-Oxohept-3-enedioate. 2-Oxohept-3-enedioate <=> 2-Hydroxyhepta-2,4-dienedioate (R04134, EC 5.3.3.-). Catalysed by 5-oxopent-3-ene-1,2,5-tricarboxylate decarboxylase / 2-hydroxyhepta-2,4-diene-1,7-dioate isomerase: hpcE_1, hpcE_2.

Further reactions
L-Tyrosine <=> 3-(4-Hydroxyphenyl)pyruvate. L-Tyrosine + 2-Oxoglutarate <=> 3-(4-Hydroxyphenyl)pyruvate + L-Glutamate (R00734, EC 2.6.1.1, 2.6.1.9). Catalysed by aspartate aminotransferase: A21D_03402; histidinol-phosphate aminotransferase: hisC_1 (A21D_00627), hisC_2 (A21D_03378).
4-Hydroxyphenylacetate => 3,4-Dihydroxyphenylacetate. 4-Hydroxyphenylacetate + Oxygen + NADH + H+ <=> 3,4-Dihydroxyphenylacetate + NAD+ + H2O (R02698, EC 1.14.14.9). Catalysed by 4-hydroxyphenylacetate 3-monooxygenase: A21D_03946.
L-Tyrosine <=> 3-(4-Hydroxyphenyl)pyruvate. L-Tyrosine + H2O + NAD+ <=> 3-(4-Hydroxyphenyl)pyruvate + Ammonia + NADH + H+ (R09830, EC 1.4.1.20). Catalysed by phenylalanine dehydrogenase: pdh (A21D_01988).
Succinate semialdehyde => Succinate. Succinate semialdehyde + NAD+ + H2O <=> Succinate + NADH + H+ (R00713, EC 1.2.1.16). Catalysed by succinate-semialdehyde dehydrogenase / glutarate-semialdehyde dehydrogenase: gabD_1 (A21D_02346), gabD_2 (A21D_02528).
Succinate semialdehyde => Succinate. Succinate semialdehyde + NADP+ + H2O <=> Succinate + NADPH + H+ (R00714, EC 1.2.1.16, 1.2.1.79). Catalysed by succinate-semialdehyde dehydrogenase / glutarate-semialdehyde dehydrogenase: gabD_1, gabD_2.
3-Hydroxyphenylacetate => 3,4-Dihydroxyphenylacetate. 3-Hydroxyphenylacetate + Oxygen + NADH + H+ <=> 3,4-Dihydroxyphenylacetate + NAD+ + H2O (R03299, EC 1.14.14.9). Catalysed by 4-hydroxyphenylacetate 3-monooxygenase: A21D_03946.
3,4-Dihydroxyphenylethyleneglycol <=> 3,4-Dihydroxymandelaldehyde. 3,4-Dihydroxyphenylethyleneglycol + NAD+ <=> 3,4-Dihydroxymandelaldehyde + NADH + H+ (R04880, EC 1.1.1.1). Catalysed by acetaldehyde dehydrogenase / alcohol dehydrogenase: adhE_2 (A21D_02890); alcohol dehydrogenase, propanol-preferring: adhA (A21D_03031); alcohol dehydrogenase: mdh_1 (A21D_01911).

Other genes on the map
ddc (A21D_02269): L-2,4-diaminobutyrate decarboxylase [K22330; EC 4.1.1.25]

The pathway described above: Tyrosine metabolism - Virgibacillus dokdonensis
KEGG pathway vpn00350
Class: Metabolism > Amino acid metabolism
